Protein sumoylation in Hevea brasiliensis

Class: Protein modification. Proteins placed by automatic annotation (unreviewed entries).

Other members. Genes: GH714_014058 (A0A6A6LJ45), GH714_013914 (A0A6A6LLM1), GH714_030196 (A0A6A6LN58), GH714_031458 (A0A6A6NDJ2)
